mRNA decay by 3' to 5' exoribonuclease

Organism: Drosophila melanogaster
Source: Reactome R-DME-429958; GO: nuclear-transcribed mRNA catabolic process, deadenylation-dependent decay (GO:0000288)

Inferred computationally, by protein orthology, from the curated human pathway; names of forms and residue numbers follow that pathway's proteins.

Part of: Deadenylation-dependent mRNA decay

PMID: 19239894, 14749774, 16141059, 11283721, 17245413, 15475613

Steps in order:

Step 1. Exosome Complex hydrolyzes mRNA by 3' to 5' exoribonuclease digestion
mature mRNA (eukaryotic, capped and deadenylated) + H2O -> capped oligoribonucleotide + AMP + CMP + UMP + GMP
Location: cytosol
Enzyme or catalyst: Exosome:SKI complex, 3'-5'-RNA exonuclease activity (active unit: DIS3) (EC 3.1.13)
Where:
  CMP = cytidine 5'-monophosphate(2-)
  UMP = uridine 5'-monophosphate(2-)
  GMP = guanosine 5'-monophosphate(2-)
  Exosome:SKI complex = complex of HBS1L, SKI complex, Exosome Complex
  SKI complex = complex of SKI3 (CG8777), 2 Ski8 (CG3909), tst
  Exosome Complex = complex of Exosome Ring Hexamer, Csl4, Rrp4, Rrp40, DIS3
  Exosome Ring Hexamer = complex of Rrp45, Ski6, Ghost homologue of EXOSC8, Rrp46, Mtr3, Rrp42
PMID: 19239894, 17545563, 19060886, 17174896, 14749774, 16141059, 11283721, 15231747, 19225159, 17245413, 15475613
Followed by: step 2

Step 2. DCPS scavenges the 7-methylguanosine cap of mRNA
capped oligoribonucleotide + H2O -> 7MGMP + oligoribonucleotide with a 5'-diphosphate
Location: cytosol
Enzyme or catalyst: DCPS, RNA exonuclease activity
Where:
  7MGMP = 7-methylguanosine 5'-phosphate(1+)
PMID: 19239894, 14749774, 15273322, 16141059, 11283721, 17245413, 18441014, 15068804, 15769464, 15475613
Followed by: step 3

Step 3. NT5C3B hydrolyses 7MGP to 7MG
7MGMP + H2O -> 7MG + Pi
Location: cytosol
Enzyme or catalyst: NT5C3B (cN-IIIB), 5'-nucleotidase activity (EC 3.1.3.5)
Where:
  7MG = 7-methylguanosine
PMID: 23223233

Participating genes (15): CG3909, CG8777, Csl4, Dcps, Dis3, HBS1, Mtr3, Rrp4, Rrp40, Rrp42, Rrp45, Rrp46, Ski6, cN-IIIB, tst